EMBL GEMs Corynebacterium flavescens OJ8: Glyoxylate Metabolism
Organism: Corynebacterium flavescens OJ8
3 reactions and 3 genes.
The model file names no subsystems; reactions are grouped by the subsystem or pathway that their identifiers have in BiGG, VMH, KEGG or MetaCyc, so a group may be only a fragment of its pathway.

1. Glycolate dehydrogenase (NAD), EC 1.1.1.79
   Glyoxylate + H+ + NADH => Glycolate + NAD+  (cytosol)
   Genes: CFLV_RS01820 [WP_075729056_1] or CFLV_RS09170 [WP_075730272_1] or CFLV_RS09175 [WP_075730273_1]

2. Glycolate dehydrogenase (NADP), EC 1.1.1.79
   Glyoxylate + H+ + NADPH => Glycolate + NADP+  (cytosol)
   Genes: CFLV_RS09170 [WP_075730272_1] or CFLV_RS09175 [WP_075730273_1]

3. OXACOAL, EC 6.2.1.8
   ATP + CoA + Oxalate => AMP + Oxalyl-CoA + Diphosphate  (cytosol)